D-glycero-D-manno-heptose 7-phosphate biosynthesis in Spirosoma linguale DSM 74

Class: Carbohydrate biosynthesis. Proteins placed by automatic annotation (unreviewed entries).

Sub-pathway: D-glycero-alpha-D-manno-heptose 7-phosphate and D-glycero-beta-D-manno-heptose 7-phosphate from sedoheptulose 7-phosphate
Step 1 of 1: D-sedoheptulose-7-phosphate isomerase (EC 5.3.1.28). Genes: gmhA (Slin_5851, D2QSN4), gmhA (Slin_6781, D2QVA1)
  2 D-sedoheptulose 7-phosphate = D-glycero-alpha-D-manno-heptose 7-phosphate + D-glycero-beta-D-manno-heptose 7-phosphate [RHEA:27489]
